Organism: Homo sapiens

Components:
- TSPO (Translocator protein, UniProt P30536)
- UniProt P33765
- SLC5A8 (Sodium-coupled monocarboxylate transporter 1, UniProt Q8N695)
- OSTC (Oligosaccharyltransferase complex subunit OSTC, UniProt Q9NRP0)

hu.MAP: huMAP3_11890.1
Evidence: machine learning method evidence used in automatic assertion (ECO:0008004)

Complex: Predicted complex OSTC-SLC5A8-TSPO
Complex Portal accession: CPX-22181